# Aminobenzoate degradation - Snodgrassella communis
KEGG pathway scom00627
Organism: Snodgrassella communis (Prokaryotes > Bacteria > Betaproteobacteria > Snodgrassella)
Genes are placed on KEGG's reference pathway by orthology. The organism may not use every step.
Only part of this genome's gene assignments is listed here.
Class: Metabolism > Xenobiotics biodegradation and metabolism

Reactions:
  Phenol => 4-Hydroxybenzoate. 4-Hydroxybenzoate <=> Phenol + CO2 (R01238, EC 4.1.1.61). Catalysed by flavin prenyltransferase: PYG29_09375.
  3-Hydroxy-5-oxohexanoate => 3-Hydroxy-5-oxohexanoyl-CoA. 3-Hydroxy-5-oxohexanoate + Acetyl-CoA <=> 3-Hydroxy-5-oxohexanoyl-CoA + Acetate (R07832, EC 2.8.3.8). Catalysed by acetate CoA/acetoacetate CoA-transferase alpha subunit: atoD (PYG29_03015), atoD (PYG29_03550); acetate CoA/acetoacetate CoA-transferase beta subunit: PYG29_03020, PYG29_03545.
